# Protein biosynthesis > organelle machinery > translation termination

Organism: Eragrostis curvula
Source: MapMan bin assignment (PLAZA 5.0)

Protein biosynthesis > organelle machinery > translation termination > peptide chain release factor (PrfA) (2):
EJB05_26132, EJB05_34029

Protein biosynthesis > organelle machinery > translation termination > peptide chain release factor (PrfB) (3):
EJB05_35275, EJB05_12124, EJB05_06925

Protein biosynthesis > organelle machinery > translation termination > ribosome recycling factor (RRF) (4):
EJB05_11707 EJB05_38975 EJB05_11721 EJB05_38957

Identifier: 17.7.5
Parent bin: Protein biosynthesis > organelle machinery
Child terms with annotated genes: Protein biosynthesis > organelle machinery > translation termination > peptide chain release factor (PrfA) (2); Protein biosynthesis > organelle machinery > translation termination > peptide chain release factor (PrfB) (3); Protein biosynthesis > organelle machinery > translation termination > ribosome recycling factor (RRF) (4)
